Terpenoid backbone biosynthesis in Ruminococcus bromii ERR1022486
Subsystem of AGORA2 Ruminococcus bromii ERR1022486, a genome-scale metabolic model of Ruminococcus bromii ERR1022486, version 2.01. It holds 11 reactions and 9 genes.

- Glyceraldehyde 3-phosphate + H+ + Pyruvate → CO2 + 1-deoxy-D-xylulose 5-phosphate in the cytosol. 1-deoxy-D-xylulose 5-phosphate synthase (EC 4.1.3.37), encoded by ERR1022486.contigs.RAST.CDS.982 or ERR1022486.contigs.RAST.CDS.1891. MetaNetX MNXR55306.
- 1-deoxy-D-xylulose 5-phosphate + H+ + NADPH ⇌ 2-C-methyl-D-erythritol 4-phosphate + NADP+ in the cytosol. 1-deoxy-D-xylulose reductoisomerase, reversible (EC 1.1.1.267), encoded by ERR1022486.contigs.RAST.CDS.2089. MetaNetX MNXR1818.
- 2-C-methyl-D-erythritol 4-phosphate + CTP + H+ → 4-(cytidine 5-diphospho)-2-C-methyl-D-erythritol + Diphosphate in the cytosol. 2-C-methyl-D-erythritol 4-phosphate cytidylyltransferase (EC 2.7.7.60), encoded by ERR1022486.contigs.RAST.CDS.890 or ERR1022486.contigs.RAST.CDS.120. MetaNetX MNXR69431.
- 4-(cytidine 5-diphospho)-2-C-methyl-D-erythritol + ATP → 2-phospho-4-(cytidine 5-diphospho)-2-C-methyl-D-erythritol + ADP + H+ in the cytosol. 4-(cytidine 5-diphospho)-2-C-methyl-D-erythritol kinase (EC 2.7.1.148), encoded by ERR1022486.contigs.RAST.CDS.884. MetaNetX MNXR1102.
- 2-phospho-4-(cytidine 5-diphospho)-2-C-methyl-D-erythritol → 2-C-methyl-D-erythritol 2,4-cyclodiphosphate + CMP in the cytosol. 2-C-methyl-D-erythritol 2,4-cyclodiphosphate synthase (EC 4.6.1.12), encoded by ERR1022486.contigs.RAST.CDS.119. MetaNetX MNXR3474.
- 2-C-methyl-D-erythritol 2,4-cyclodiphosphate + NADH → 1-hydroxy-2-methyl-2-(E)-butenyl 4-diphosphate + H2O + NAD+ in the cytosol. 2C-methyl-D-erythritol 2,4 cyclodiphosphate dehydratase (EC 1.17.7.1), encoded by ERR1022486.contigs.RAST.CDS.2091. MetaNetX MNXR55700.
- 1-hydroxy-2-methyl-2-(E)-butenyl 4-diphosphate + H+ + NADH → Dimethylallyl diphosphate + H2O + NAD+ in the cytosol. 1-hydroxy-2-methyl-2-(E)-butenyl 4-diphosphate reductase (dmpp) (EC 1.17.1.2), no gene assigned. MetaNetX MNXR68731.
- 2-trans,6-trans,10-trans-geranylgeranyl diphosphate(3-) + Isopentenyl diphosphate → all-trans-Pentaprenyl diphosphate + Diphosphate in the cytosol. geranylgeranyltranstransferase (EC 2.5.1.81), encoded by ERR1022486.contigs.RAST.CDS.981. MetaNetX MNXR71442.
- Isopentenyl diphosphate + all-trans-Pentaprenyl diphosphate → all-trans-Hexaprenyl diphosphate + Diphosphate in the cytosol. trans-pentaprenyltranstransferase (EC 2.5.1.90), encoded by ERR1022486.contigs.RAST.CDS.981. MetaNetX MNXR74519.
- all-trans-Hexaprenyl diphosphate + Isopentenyl diphosphate → all-trans-Heptaprenyl diphosphate + Diphosphate in the cytosol. trans-hexaprenyltranstransferase (EC 2.5.1.30), encoded by ERR1022486.contigs.RAST.CDS.981. MetaNetX MNXR69238.
- all-trans-Heptaprenyl diphosphate + Isopentenyl diphosphate → all-trans-Octaprenyl diphosphate + Diphosphate in the cytosol. all-trans-Heptaprenyltransferase (EC 2.5.1.90), encoded by ERR1022486.contigs.RAST.CDS.981. MetaNetX MNXR74518.

Genes: ERR1022486.contigs.RAST.CDS.884, ERR1022486.contigs.RAST.CDS.2089, ERR1022486.contigs.RAST.CDS.982, ERR1022486.contigs.RAST.CDS.1891, ERR1022486.contigs.RAST.CDS.981, ERR1022486.contigs.RAST.CDS.2091, ERR1022486.contigs.RAST.CDS.119, ERR1022486.contigs.RAST.CDS.890, ERR1022486.contigs.RAST.CDS.120